A KEGG organism pathway
Organism: Allosaccharopolyspora coralli (Prokaryotes > Bacteria > Actinomycetota > Allosaccharopolyspora)
Genes are placed on KEGG's reference pathway by orthology. The organism may not use every step.

## Reaction sequence 1
1. D-Fructose 6-phosphate <=> D-Mannose 6-phosphate. D-Mannose 6-phosphate <=> D-Fructose 6-phosphate (R00772, EC 5.3.1.8). Catalysed by mannose-6-phosphate isomerase: manA (GIY23_18760).
2. D-Mannose 6-phosphate <=> D-Mannose 1-phosphate (R01818, EC 5.4.2.8). Catalysed by phosphomannomutase: GIY23_19250, GIY23_18775.
3. D-Mannose 1-phosphate => GDP-mannose. GTP + D-Mannose 1-phosphate <=> Diphosphate + GDP-mannose (R00885, EC 2.7.7.13). Catalysed by mannose-1-phosphate guanylyltransferase: GIY23_18835.

## Further reactions
* D-Fructose => D-Fructose 6-phosphate. ATP + D-Fructose <=> ADP + D-Fructose 6-phosphate (R00760, EC 2.7.1.4). Catalysed by fructokinase: GIY23_02670, GIY23_03750.
* D-Fructose 6-phosphate => D-Fructose 1,6-bisphosphate. ATP + D-Fructose 6-phosphate <=> ADP + D-Fructose 1,6-bisphosphate (R00756, EC 2.7.1.11). Catalysed by ATP-dependent phosphofructokinase / diphosphate-dependent phosphofructokinase: GIY23_07745.
* D-Fructose 1,6-bisphosphate => D-Fructose 6-phosphate. D-Fructose 1,6-bisphosphate + H2O <=> D-Fructose 6-phosphate + Orthophosphate (R00762, EC 3.1.3.11). Catalysed by fructose-1,6-bisphosphatase II: glpX (GIY23_03915).
* D-Fructose 6-phosphate <=> D-Fructose 1,6-bisphosphate. Diphosphate + D-Fructose 6-phosphate <=> Orthophosphate + D-Fructose 1,6-bisphosphate (R00764, EC 2.7.1.90). Catalysed by ATP-dependent phosphofructokinase / diphosphate-dependent phosphofructokinase: GIY23_07745.
* D-Fructose 1,6-bisphosphate <=> D-Glyceraldehyde 3-phosphate. D-Fructose 1,6-bisphosphate <=> Glycerone phosphate + D-Glyceraldehyde 3-phosphate (R01068, EC 4.1.2.13). Catalysed by fructose-bisphosphate aldolase, class II: fbaA (GIY23_21795).
* D-Glyceraldehyde 3-phosphate <=> Glycerone phosphate (R01015, EC 5.3.1.1). Catalysed by triosephosphate isomerase (TIM): GIY23_09460.
* D-Fructose 1-phosphate <=> Glycerone phosphate + D-Glyceraldehyde (R02568, EC 4.1.2.13). Catalysed by fructose-bisphosphate aldolase, class II: fbaA.
* D-Fructose 1-phosphate => D-Fructose 1,6-bisphosphate. ATP + D-Fructose 1-phosphate <=> ADP + D-Fructose 1,6-bisphosphate (R13203, EC 2.7.1.56). Catalysed by 1-phosphofructokinase: pfkB (GIY23_10015).
* D-Fructose => D-Fructose 1-phosphate. Protein N(pi)-phospho-L-histidine + D-Fructose <=> Protein histidine + D-Fructose 1-phosphate (R03232, EC 2.7.1.202). Catalysed by fructose PTS system EIIA component: GIY23_10020; fructose PTS system EIIBC or EIIC component: GIY23_10025.
* Fructan => D-Fructose. Fructan(n+1) + H2O <=> D-Fructose + Fructan(n) (R00879, EC 3.2.1.80). Catalysed by fructan beta-fructosidase: GIY23_10035.
* D-Sorbitol <=> D-Fructose. D-Sorbitol + NAD+ <=> D-Fructose + NADH + H+ (R00875, EC 1.1.1.14). Catalysed by L-iditol 2-dehydrogenase: GIY23_15165, GIY23_15695.
* L-Fucose <=> L-Fuculose (R03163, EC 5.3.1.25, 5.3.1.3). Catalysed by L-fucose/D-arabinose isomerase: GIY23_03980.
* D-Allose 6-phosphate <=> D-Allulose 6-phosphate (R09030, EC 5.3.1.6). Catalysed by ribose 5-phosphate isomerase B: GIY23_06190.

The pathway described above: Fructose and mannose metabolism - Allosaccharopolyspora coralli
KEGG pathway sace00051
Class: Metabolism > Carbohydrate metabolism

## Modules complete in this genome
* GDP-Man biosynthesis, Fru-6P => GDP-Man (M01000)
